MapMan bin: Photosynthesis > carbon dioxide-bicarbonate interconversion > alpha-type carbonic anhydrase
Species: Glycine max
Database: MapMan bin assignment (MapMan store resource 533)
Identifier: 1.5.1
Parent bin: Photosynthesis > carbon dioxide-bicarbonate interconversion

Genes assigned to this bin (16):
glyma.04g152000, glyma.06g264600, glyma.12g176000, LOC100306209, LOC100776144, LOC100776677, LOC100777574, LOC100781864, LOC100784540, LOC100797935, LOC100799362, LOC100810249, LOC100811978, LOC100819340, LOC102660002, LOC106797392
